Organism: Fusarium phyllophilum. Proteins placed by automatic annotation (unreviewed entries).

Sub-pathway: L-kynurenine from L-tryptophan
Step 2 of 2: arylformamidase (EC 3.5.1.9). Genes: FPHYL_4952 (A0A8H5JXV7), FPHYL_12237 (A0A8H5MTL6)
  N-formyl-L-kynurenine + H2O = L-kynurenine + formate + H(+) [RHEA:13009]

Pathway: L-tryptophan degradation via kynurenine pathway (amino-acid degradation) in Fusarium phyllophilum.
